1,6-anhydro-N-acetylmuramate degradation in Pseudoduganella dura

Class: Amino-sugar metabolism. Proteins placed by automatic annotation (unreviewed entries).

Member: anhydro-N-acetylmuramic acid kinase (EC 2.7.1.170). Genes: anmK (GJV26_09380, A0A6I3XDR9)
  1,6-anhydro-N-acetyl-beta-muramate + ATP + H2O = N-acetyl-D-muramate 6-phosphate + ADP + H(+) [RHEA:24952]
Member: N-acetylmuramic acid 6-phosphate etherase (EC 4.2.1.126). Genes: murQ (GJV26_14240, A0A6I3XK83)
  N-acetyl-D-muramate 6-phosphate + H2O = N-acetyl-D-glucosamine 6-phosphate + (R)-lactate [RHEA:26410]
